EMBL GEMs Paraburkholderia acidipaludis NBRC 101816: Transport, extracellular
Organism: Paraburkholderia acidipaludis NBRC 101816
38 reactions and 34 genes.
The model file names no subsystems; reactions are grouped by the subsystem or pathway that their identifiers have in BiGG, VMH, KEGG or MetaCyc, so a group may be only a fragment of its pathway.

1. 4 aminobutyrate reversible transport in via proton symport (ABUTt2r)
   4-Aminobutanoate [extracellular space] + H+ [extracellular space] ⇌ 4-Aminobutanoate [cytosol] + H+ [cytosol]
   Genes: WP_084168376.1

2. Acetoacetate transport via proton symport (ACACt2)
   Acetoacetate [extracellular space] + H+ [extracellular space] ⇌ Acetoacetate [cytosol] + H+ [cytosol]
   Genes: WP_027794036.1

3. Acetaldehyde reversible transport (ACALDt)
   Acetaldehyde [extracellular space] ⇌ Acetaldehyde [cytosol]
   Genes: none (spontaneous)

4. N-acetylneuraminate proton symport (ACNAMt2)
   N-Acetylneuraminate [extracellular space] + H+ [extracellular space] → N-Acetylneuraminate [cytosol] + H+ [cytosol]
   Genes: WP_027792929.1

5. 2 oxoglutarate reversible transport via symport (AKGt2r)
   2-Oxoglutarate [extracellular space] + H+ [extracellular space] ⇌ 2-Oxoglutarate [cytosol] + H+ [cytosol]
   Genes: WP_027794278.1

6. L arganine reversible transport via proton symport (ARGt2r)
   L-Arginine [extracellular space] + H+ [extracellular space] → L-Arginine [cytosol] + H+ [cytosol]
   Genes: WP_027793267.1

7. Aspartate transport via proton symport (2 H) (ASPt2_2)
   L-Aspartate [extracellular space] + 2 H+ [extracellular space] → L-Aspartate [cytosol] + 2 H+ [cytosol]
   Genes: WP_027793357.1

8. Butyrate transport via proton symport, reversible (BUTt2r)
   Butyrate (n-C4:0) [extracellular space] + H+ [extracellular space] ⇌ Butyrate (n-C4:0) [cytosol] + H+ [cytosol]
   Genes: WP_027794036.1

9. Benzoate transport (diffusion) (BZt)
   Benzoate [extracellular space] ⇌ Benzoate [cytosol]
   Genes: none (spontaneous)

10. Lysine/Cadaverine antiporter (CADVt)
   1,5-Diaminopentane [cytosol] + H+ [extracellular space] + L-Lysine [extracellular space] → H+ [cytosol] + L-Lysine [cytosol] + 1,5-Diaminopentane [extracellular space]

11. Choline transport via proton symport (CHLt2)
   Choline [extracellular space] + H+ [extracellular space] ⇌ Choline [cytosol] + H+ [cytosol]
   Genes: WP_043202123.1

12. Citrate reversible transport via symport (CITt2r)
   Citrate [extracellular space] + H+ [extracellular space] → Citrate [cytosol] + H+ [cytosol]
   Genes: WP_027794865.1

13. CO2 transporter via diffusion (CO2t)
   CO2 [extracellular space] ⇌ CO2 [cytosol]
   Genes: none (spontaneous)

14. Deoxyadenosine transport in via proton symport (DADNt2)
   Deoxyadenosine [extracellular space] + H+ [extracellular space] → Deoxyadenosine [cytosol] + H+ [cytosol]
   Genes: WP_027794873.1

15. D lactate transport via proton symport (D_LACt2)
   H+ [extracellular space] + D-Lactate [extracellular space] ⇌ H+ [cytosol] + D-Lactate [cytosol]
   Genes: WP_027793455.1

16. Fumarate transport via proton symport (2 H) (FUMt2_2)
   Fumarate [extracellular space] + 2 H+ [extracellular space] → Fumarate [cytosol] + 2 H+ [cytosol]
   Genes: WP_027793357.1

17. D-glucose transport in via proton symport (GLCt2)
   D-Glucose [extracellular space] + H+ [extracellular space] → D-Glucose [cytosol] + H+ [cytosol]
   Genes: WP_027797600.1

18. Glycolate transport via proton symport, reversible (GLYCLTt2r)
   Glycolate [extracellular space] + H+ [extracellular space] ⇌ Glycolate [cytosol] + H+ [cytosol]
   Genes: WP_027793455.1

19. Glycine reversible transport via proton symport (GLYt2r)
   Glycine [extracellular space] + H+ [extracellular space] ⇌ Glycine [cytosol] + H+ [cytosol]
   Genes: WP_027797032.1 or WP_043202123.1

20. Guanosine transport in via proton symport (GSNt2)
   Guanosine [extracellular space] + H+ [extracellular space] → Guanosine [cytosol] + H+ [cytosol]
   Genes: WP_027794873.1

21. H2O transport via diffusion (H2Ot)
   H2O [extracellular space] ⇌ H2O [cytosol]
   Genes: WP_027793030.1 (can also be spontaneous)

22. H2St
   Hydrogen sulfide [extracellular space] ⇌ Hydrogen sulfide [cytosol]
   Genes: none (spontaneous)

23. Potassium reversible transport  via proton symport (Kt2r)
   H+ [extracellular space] + Potassium [extracellular space] → H+ [cytosol] + Potassium [cytosol]
   Genes: WP_027797977.1

24. L lactate reversible transport via proton symport (L_LACt2r)
   H+ [extracellular space] + L-Lactate [extracellular space] ⇌ H+ [cytosol] + L-Lactate [cytosol]
   Genes: WP_027793455.1 or WP_027796542.1

25. L lysine reversible transport via proton symport (LYSt2r)
   H+ [extracellular space] + L-Lysine [extracellular space] → H+ [cytosol] + L-Lysine [cytosol]
   Genes: WP_027795191.1

26. Malate transport via proton symport (2 H) (MALt2_2)
   2 H+ [extracellular space] + L-Malate [extracellular space] → 2 H+ [cytosol] + L-Malate [cytosol]
   Genes: WP_027793357.1

27. Maltotetraose transport via ABC system (MALTTTRabc), EC 3.6.3
   ATP [cytosol] + H2O [cytosol] + Maltotetraose [extracellular space] → ADP [cytosol] + H+ [cytosol] + Maltotetraose [cytosol] + Phosphate [cytosol]
   Genes: WP_027794968.1 and WP_027794969.1 and WP_027794970.1

28. Sodium proton antiporter  HNA is 11 (NAt3_1)
   Sodium [cytosol] + H+ [extracellular space] → H+ [cytosol] + Sodium [extracellular space]
   Genes: WP_027793294.1 or WP_027795113.1 or WP_027795114.1 or WP_027795115.1 or WP_027795116.1 or WP_027795117.1 or WP_027795118.1 or WP_027796101.1

29. Ammonia reversible transport (NH4t)
   Ammonium [extracellular space] ⇌ Ammonium [cytosol]
   Genes: none (spontaneous)

30. NO transport (diffusion) (NOt)
   Nitric oxide [extracellular space] ⇌ Nitric oxide [cytosol]

31. O2 transport  diffusion (O2t)
   O2 [extracellular space] ⇌ O2 [cytosol]
   Genes: none (spontaneous)

32. Phosphate reversible transport via symport (PIt2r)
   H+ [extracellular space] + Phosphate [extracellular space] ⇌ H+ [cytosol] + Phosphate [cytosol]
   Genes: WP_027794818.1 or WP_027795122.1 or WP_027797229.1

33. L proline reversible transport via proton symport (PROt2r)
   H+ [extracellular space] + L-Proline [extracellular space] ⇌ H+ [cytosol] + L-Proline [cytosol]
   Genes: WP_027793464.1 or WP_027793860.1 or WP_027797032.1

34. Pyruvate transport in via proton symport (PYRt2)
   H+ [extracellular space] + Pyruvate [extracellular space] ⇌ H+ [cytosol] + Pyruvate [cytosol]
   Genes: WP_027796542.1

35. Spermidine transport out via proton antiport (SPMDt3)
   Spermidine [cytosol] + H+ [extracellular space] → H+ [cytosol] + Spermidine [extracellular space]
   Genes: WP_027794541.1

36. Succinate transport via proton symport (2 H) (SUCCt2_2)
   2 H+ [extracellular space] + Succinate [extracellular space] → 2 H+ [cytosol] + Succinate [cytosol]
   Genes: WP_027793357.1

37. Urea transport via facilitate diffusion (UREAt)
   Urea [extracellular space] ⇌ Urea [cytosol]
   Genes: WP_084168661.1

38. Xanthosine transport in via proton symport (XTSNt2)
   H+ [extracellular space] + Xanthosine [extracellular space] ⇌ H+ [cytosol] + Xanthosine [cytosol]
   Genes: WP_027794873.1